Organism: Caenorhabditis tropicalis. Proteins placed by automatic annotation (unreviewed entries).

Sub-pathway: N-acetyl-alpha-D-glucosamine 1-phosphate from alpha-D-glucosamine 6-phosphate (route I)
Step 1 of 2: glucosamine-phosphate N-acetyltransferase (EC 2.3.1.4). Genes: A0A1I7T5X5, A0A1I7U3N9
  D-glucosamine 6-phosphate + acetyl-CoA = N-acetyl-D-glucosamine 6-phosphate + CoA + H(+) [RHEA:10292]
Step 2 of 2: phosphoacetylglucosamine mutase (EC 5.4.2.3). Genes: A0A1I7TPH3
  N-acetyl-alpha-D-glucosamine 1-phosphate = N-acetyl-D-glucosamine 6-phosphate [RHEA:23804]

Sub-pathway: alpha-D-glucosamine 6-phosphate from D-fructose 6-phosphate
Step 1 of 1: glutamine--fructose-6-phosphate transaminase (isomerizing) (EC 2.6.1.16). Genes: A0A1I7TFB6
  D-fructose 6-phosphate + L-glutamine = D-glucosamine 6-phosphate + L-glutamate [RHEA:13237]

Not placed at a step:
Other members. Genes: A0A1I7SZZ0

Pathway: UDP-N-acetyl-alpha-D-glucosamine biosynthesis (nucleotide-sugar biosynthesis) in Caenorhabditis tropicalis.
